Pathway: RNA polymerase - Rivularia sp. PCC 7116
KEGG pathway riv03020
Organism: Rivularia sp. PCC 7116 (Prokaryotes > Bacteria > Cyanobacteriota > Rivularia)
Genes are placed on KEGG's reference pathway by orthology. The organism may not use every step.
Class: Genetic Information Processing > Transcription

## Genes
Riv7116_0719: DNA-directed RNA polymerase subunit beta [K03043; EC 2.7.7.6]
Riv7116_0720: DNA-directed RNA polymerase gamma chain [K03046; EC 2.7.7.6]
Riv7116_0721: DNA-directed RNA polymerase subunit beta' [K03046; EC 2.7.7.6]
Riv7116_2660: DNA-directed RNA polymerase, alpha subunit [K03040; EC 2.7.7.6]
Riv7116_1982: DNA-directed RNA polymerase, subunit K/omega [K03060; EC 2.7.7.6]
